Organism: Glycine max

Inferred computationally, by protein orthology, from the curated rice pathway; names of forms and residue numbers follow that pathway's proteins.

Steps, following the curated links (steps without a link are placed after those that make their inputs):

Step 1: Carotene 7,8-desaturase
Reaction: O2 + hydrogen donor + neurosporene → hydrogen acceptor + trans-lycopene + H2O
Location: plastid stroma
Catalysed by: Homologues of zeta-carotene desaturase (LOC_OS07G10490.1), 9,9'-di-cis-zeta-carotene desaturase activity (EC 1.3.5.6)
Where:
  trans-lycopene = lycopene
  Homologues of zeta-carotene desaturase (LOC_OS07G10490.1) = any of LOC100816122, LOC100776502
Followed by: step 2

Step 2: trans-lycopene->gamma-carotene
Reaction: trans-lycopene → gamma-carotene
Location: plastid stroma
Catalysed by: Homologues of lycopene beta cyclase (LOC_OS02G09750.1)
Where:
  Homologues of lycopene beta cyclase (LOC_OS02G09750.1) = any of LOC100810895, LOC100783830
Followed by: step 3

Step 3: gamma-carotene->beta-carotene
Reaction: gamma-carotene → beta-carotene
Location: plastid stroma
Catalysed by: Homologues of lycopene beta cyclase (LOC_OS02G09750.1)

Step 4: zeaxanthin+NAD(P)H+H++O2->antheraxanthin+NAD(P)++H2O
Reaction: zeaxanthin + NAD(P)H + O2 + H+ → antheraxanthin + NAD(P)+ + H2O
Location: plastid stroma
Where:
  NAD(P)H = any of NADH, NADPH
  NAD(P)+ = any of NAD+, NADP+
Followed by: step 5

Step 5: antheraxanthin+NAD(P)H+H++O2->violaxanthin+NAD(P)++H2O
Reaction: antheraxanthin + NAD(P)H + O2 + H+ → violaxanthin + NAD(P)+ + H2O
Location: plastid stroma
Catalysed by: Homologues of zeaxanthin epoxidase (LOC_OS04G37619.1), zeaxanthin epoxidase activity (EC 1.14.15.21)
Where:
  violaxanthin = all-trans-violaxanthin
  Homologues of zeaxanthin epoxidase (LOC_OS04G37619.1) = any of GLYMA_01G186200, GLYMA_11G055700, GLYMA_17G174500
Followed by: step 6

Step 6: violaxanthin+L-ascorbate->antheraxanthin+L-dehydro-ascorbate+H2O
Reaction: violaxanthin + L-ascorbate → antheraxanthin + L-dehydro-ascorbate + H2O
Location: plastid stroma
Catalysed by: Homologues of violaxanthin de-epoxidase (LOC_OS01G51860.1) [cytosol], violaxanthin de-epoxidase activity (EC 1.23.5.1)
Where:
  Homologues of violaxanthin de-epoxidase (LOC_OS01G51860.1) = any of GLYMA_08G142900, LOC100812383
Followed by: step 5

Step 7: Geranylgeranyl-diphosphate geranylgeranyltransferase
Reaction: 2 geranylgeranyl diphosphate → prephytoene diphosphate + PPi
Location: plastid stroma
Catalysed by: Homologues of phytoene synthase (LOC_OS06G51290.1), 15-cis-phytoene synthase activity
Where:
  geranylgeranyl diphosphate = 2-trans,6-trans,10-trans-geranylgeranyl diphosphate
  prephytoene diphosphate = (1R,2R,3R)-prephytoene diphosphate
  Homologues of phytoene synthase (LOC_OS06G51290.1) = any of GLYMA_14G209700, LOC100780932
Followed by: step 8

Step 8: prephytoene diphosphate->phytoene+diphosphate
Reaction: prephytoene diphosphate → phytoene + PPi
Location: plastid stroma
Catalysed by: Homologues of phytoene synthase (LOC_OS06G51290.1), 15-cis-phytoene synthase activity
Where:
  phytoene = all-trans-phytoene

Step 9: delta-carotene->alpha-carotene
Reaction: delta-carotene → alpha-carotene
Location: plastid stroma
Catalysed by: Homologues of lycopene beta cyclase (LOC_OS02G09750.1)

Step 10: zeinoxanthin+NADPH+O2->lutein+NADP++H2O
Reaction: zeinoxanthin + O2 + NADPH → lutein + H2O + NADP+
Location: plastid stroma
Catalysed by: Homologues of epsilon hydroxylase (LOC_OS10G39930.1)
Where:
  Homologues of epsilon hydroxylase (LOC_OS10G39930.1) = any of LOC100803324, LOC100797221

Participating genes (13): GLYMA_01G186200, GLYMA_08G142900, GLYMA_11G055700, GLYMA_14G209700, GLYMA_17G174500, LOC100776502, LOC100780932, LOC100783830, LOC100797221, LOC100803324, LOC100810895, LOC100812383, LOC100816122

Name of the pathway: Carotenoid biosynthesis
Plant Reactome R-GMA-1119449; GO: carotenoid biosynthetic process (GO:0016117)

Part of: Secondary metabolism